Myo-inositol biosynthesis in Trichophyton tonsurans CBS 112818

Class: Polyol metabolism. Proteins placed by automatic annotation (unreviewed entries).

Sub-pathway: myo-inositol from D-glucose 6-phosphate
Step 1 of 2: inositol-3-phosphate synthase (EC 5.5.1.4). Genes: TESG_03382 (F2RXD6)
  D-glucose 6-phosphate = 1D-myo-inositol 3-phosphate [RHEA:10716]
Step 2 of 2: inositol-phosphate phosphatase (EC 3.1.3.25). Genes: TESG_01825 (F2RSK7)
  a myo-inositol phosphate + H2O = myo-inositol + phosphate [RHEA:24056]
